A KEGG organism pathway
Organism: 'Nostoc azollae' 0708 (Prokaryotes > Bacteria > Cyanobacteriota > Trichormus)
Derived from the reference map by orthology, which does not show that the pathway is active here.
Only part of this genome's gene assignments is listed here.

[Reactions]
  Succinate semialdehyde => Succinate. Succinate semialdehyde + NAD+ + H2O <=> Succinate + NADH + H+ (R00713, EC 1.2.1.16). Catalysed by succinate-semialdehyde dehydrogenase / glutarate-semialdehyde dehydrogenase: Aazo_0839.
  Succinate semialdehyde => Succinate. Succinate semialdehyde + NADP+ + H2O <=> Succinate + NADPH + H+ (R00714, EC 1.2.1.16, 1.2.1.79). Catalysed by succinate-semialdehyde dehydrogenase / glutarate-semialdehyde dehydrogenase: Aazo_0839.
  L-Glutamate => L-Glutamine. ATP + L-Glutamate + Ammonia <=> ADP + Orthophosphate + L-Glutamine (R00253, EC 6.3.1.2). Catalysed by glutamine synthetase: Aazo_3715.
  L-Glutamine => Ammonia + L-Glutamate. L-Glutamine + H2O <=> L-Glutamate + Ammonia (R00256, EC 3.5.1.2, 6.3.5.5). Catalysed by carbamoyl-phosphate synthase large subunit: Aazo_0571; carbamoyl-phosphate synthase small subunit: Aazo_2282; phosphoribosylformylglycinamidine synthase subunit PurQ / glutaminase: Aazo_3506.
  L-Glutamine => Carbamoyl phosphate. 2 ATP + L-Glutamine + HCO3- + H2O <=> 2 ADP + Orthophosphate + L-Glutamate + Carbamoyl phosphate (R00575, EC 6.3.5.5). Catalysed by carbamoyl-phosphate synthase large subunit: Aazo_0571; carbamoyl-phosphate synthase small subunit: Aazo_2282.
  L-Glutamine => D-Glucosamine 6-phosphate. L-Glutamine + D-Fructose 6-phosphate <=> L-Glutamate + D-Glucosamine 6-phosphate (R00768, EC 2.6.1.16). Catalysed by glutamine---fructose-6-phosphate transaminase (isomerizing): Aazo_5218.
  L-Glutamine => 5-Phosphoribosylamine. 5-Phosphoribosylamine + Diphosphate + L-Glutamate <=> L-Glutamine + 5-Phospho-alpha-D-ribose 1-diphosphate + H2O (R01072, EC 2.4.2.14). Catalysed by amidophosphoribosyltransferase: Aazo_3396.
  (S)-1-Pyrroline-5-carboxylate <=> L-Glutamate. (S)-1-Pyrroline-5-carboxylate + NAD+ + 2 H2O <=> L-Glutamate + NADH + H+ (R00707, EC 1.2.1.88). Catalysed by RHH-type transcriptional regulator, proline utilization regulon repressor / proline dehydrogenase / delta 1-pyrroline-5-carboxylate dehydrogenase: Aazo_3142.
  (S)-1-Pyrroline-5-carboxylate <=> L-Glutamate. (S)-1-Pyrroline-5-carboxylate + NADP+ + 2 H2O <=> L-Glutamate + NADPH + H+ (R00708, EC 1.2.1.88). Catalysed by RHH-type transcriptional regulator, proline utilization regulon repressor / proline dehydrogenase / delta 1-pyrroline-5-carboxylate dehydrogenase: Aazo_3142.
  Pyruvate => L-Alanine. L-Alanine + NAD+ + H2O <=> Pyruvate + Ammonia + NADH + H+ (R00396, EC 1.4.1.1). Catalysed by alanine dehydrogenase: Aazo_3584.
  L-Aspartate <=> Oxaloacetate. L-Aspartate + 2-Oxoglutarate <=> Oxaloacetate + L-Glutamate (R00355, EC 2.6.1.1). Catalysed by aspartate aminotransferase: Aazo_5177.
  L-Aspartate => Oxaloacetate. L-Aspartate + H2O + Oxygen <=> Oxaloacetate + Ammonia + Hydrogen peroxide (R00357, EC 1.4.3.16). Catalysed by L-aspartate oxidase: Aazo_0449.
  L-Asparagine => L-Aspartate. L-Asparagine + H2O <=> L-Aspartate + Ammonia (R00485, EC 3.5.1.1). Catalysed by L-asparaginase: Aazo_2513; L-asparaginase / beta-aspartyl-peptidase: Aazo_2350.
  N-Acetyl-L-aspartate => L-Aspartate. N-Acetyl-L-aspartate + H2O <=> Acetate + L-Aspartate (R00488, EC 3.5.1.15). Catalysed by aspartoacylase: Aazo_3116.
  L-Aspartate => Fumarate. L-Aspartate <=> Fumarate + Ammonia (R00490, EC 4.3.1.1). Catalysed by aspartate ammonia-lyase: Aazo_2695.
  L-Aspartate => N6-(1,2-Dicarboxyethyl)-AMP. GTP + IMP + L-Aspartate <=> GDP + Orthophosphate + N6-(1,2-Dicarboxyethyl)-AMP (R01135, EC 6.3.4.4). Catalysed by adenylosuccinate synthase: Aazo_3524.
  N6-(1,2-Dicarboxyethyl)-AMP => Fumarate. N6-(1,2-Dicarboxyethyl)-AMP <=> Fumarate + AMP (R01083, EC 4.3.2.2). Catalysed by adenylosuccinate lyase: Aazo_2094.
  L-Aspartate => N-Carbamoyl-L-aspartate. Carbamoyl phosphate + L-Aspartate <=> Orthophosphate + N-Carbamoyl-L-aspartate (R01397, EC 2.1.3.2). Catalysed by aspartate carbamoyltransferase catalytic subunit: Aazo_1472.
  L-Aspartate => N-(L-Arginino)succinate. ATP + L-Citrulline + L-Aspartate <=> AMP + Diphosphate + N-(L-Arginino)succinate (R01954, EC 6.3.4.5). Catalysed by argininosuccinate synthase: Aazo_4888.
  N-(L-Arginino)succinate => Fumarate. N-(L-Arginino)succinate <=> Fumarate + L-Arginine (R01086, EC 4.3.2.1). Catalysed by argininosuccinate lyase: Aazo_1169.

This pathway is Alanine, aspartate and glutamate metabolism - 'Nostoc azollae' 0708.
KEGG pathway naz00250
Class: Metabolism > Amino acid metabolism
